One subsystem of KBase model GCF_000389965.1, a genome-scale metabolic model of Actinoplanes sp. N902-109: 30 reactions and 111 genes.
The model file names no subsystems; reactions are grouped by the subsystem or pathway that their identifiers have in BiGG, VMH, KEGG or MetaCyc, so a group may be only a fragment of its pathway.

1. biotin-carboxyl-carrier-protein:carbon-dioxide ligase (ADP-forming), EC 6.3.4.14
   ATP + H2CO3 + Holo-[carboxylase] ⇌ ADP + Phosphate + H+ + Carboxybiotin-carboxyl-carrier protein  (cytosol)
   Genes: L083_RS15085 and L083_RS15080 and L083_RS36330
   KEGG R04385

2. Dodecanoyl-[acyl-carrier protein]:malonyl-CoA C-acyltransferase(decarboxylating, oxoacyl- and enoyl-reducing), EC 1.3.1.9, 2.3.1.86
   NADH + 2 H+ + (2E)-Dodecenoyl-[acp] → NAD + Dodecanoyl-ACP  (cytosol)
   Genes: L083_RS11465 and L083_RS11105
   KEGG R04724

3. dodecanoyl-[acyl-carrier-protein]:malonyl-[acyl-carrier-protein] C-acyltransferase (decarboxylating), EC 2.3.1.179, 2.3.1.180, 2.3.1.41
   Dodecanoyl-ACP + Malonyl-acyl-carrierprotein- → CO2 + 3-oxotetradecanoyl-acp + ACP  (cytosol)
   Genes: L083_RS21390 and L083_RS08690 and L083_RS11445 and L083_RS01160 and L083_RS14730 and L083_RS08680 and L083_RS12125 and L083_RS13990 and L083_RS11435
   KEGG R04726

4. (3R)-3-Hydroxytetradecanoyl-[acyl-carrier-protein]:NADP+ oxidoreductase, EC 1.1.1.100, 2.3.1.85, 2.3.1.86
   NADP + HMA ⇌ NADPH + 3-oxotetradecanoyl-acp  (cytosol)
   Genes: L083_RS15980 and L083_RS04350 and L083_RS34670 and L083_RS13330 and L083_RS07220 and L083_RS16920 and L083_RS27620 and L083_RS32305 and L083_RS14955 and L083_RS07280 and L083_RS13350 and L083_RS15105 and L083_RS04135 and L083_RS30175 and L083_RS30955 and L083_RS11100 and L083_RS25565 and L083_RS14625 and L083_RS07825 and L083_RS15220 and L083_RS31860 and L083_RS34730 and L083_RS15140 and L083_RS18285 and L083_RS10615 and L083_RS16035 and L083_RS10895 and L083_RS04105 and L083_RS15375 and L083_RS03015 and L083_RS35835 and L083_RS13770 and L083_RS09825 and L083_RS01165 and L083_RS12365 and L083_RS38575 and L083_RS12430 and L083_RS10960 and L083_RS06150
   KEGG R04566

5. [Acyl-carrier-protein] acetyltransferase
   CoA + H+ + hexadecanoyl-acp ⇌ Palmitoyl-CoA + ACP  (cytosol)
   Genes: L083_RS27600 and L083_RS12245 and L083_RS14600 and L083_RS26965 and L083_RS14555 and L083_RS12090 and L083_RS12265 and L083_RS14120 and L083_RS14430 and L083_RS01280 and L083_RS12250 and L083_RS15615 and L083_RS27650 and L083_RS14435 and L083_RS14720 and L083_RS12095 and L083_RS40290 and L083_RS14610 and L083_RS12310 and L083_RS12255 and L083_RS07310 and L083_RS14605 and L083_RS01190 and L083_RS14115 and L083_RS01180 and L083_RS14125 and L083_RS12225 and L083_RS40295 and L083_RS01185 and L083_RS08695 and L083_RS14420 and L083_RS12260 and L083_RS11525 and L083_RS12100 and L083_RS40405 and L083_RS40410 and L083_RS14110 and L083_RS14130 and L083_RS12275

6. Malonyl-CoA:[acyl-carrier-protein] S-malonyltransferase, EC 2.3.1.39, 2.3.1.85, 2.3.1.86
   H+ + Malonyl-CoA + ACP ⇌ CoA + Malonyl-acyl-carrierprotein-  (cytosol)
   Genes: L083_RS27600 and L083_RS12245 and L083_RS14600 and L083_RS14555 and L083_RS26965 and L083_RS12090 and L083_RS12265 and L083_RS14120 and L083_RS14430 and L083_RS01280 and L083_RS14435 and L083_RS15615 and L083_RS27650 and L083_RS12250 and L083_RS12095 and L083_RS14720 and L083_RS40290 and L083_RS14610 and L083_RS12310 and L083_RS12255 and L083_RS07310 and L083_RS14605 and L083_RS01190 and L083_RS14115 and L083_RS01180 and L083_RS14125 and L083_RS12225 and L083_RS40295 and L083_RS01185 and L083_RS08695 and L083_RS14420 and L083_RS12260 and L083_RS11525 and L083_RS12100 and L083_RS40405 and L083_RS14110 and L083_RS40410 and L083_RS14130 and L083_RS12275
   KEGG R01626

7. butyryl-[acyl-carrier protein]:malonyl-[acyl-carrier-protein] C-acyltransferase (decarboxylating), EC 2.3.1.179, 2.3.1.180, 2.3.1.41
   Butyryl-ACP + Malonyl-acyl-carrierprotein- → CO2 + 3-Oxohexanoyl-[acp] + ACP  (cytosol)
   Genes: L083_RS21390 and L083_RS08690 and L083_RS11445 and L083_RS01160 and L083_RS14730 and L083_RS08680 and L083_RS12125 and L083_RS13990 and L083_RS11435
   KEGG R04952

8. (3R)-3-Hydroxyhexanoyl-[acyl-carrier-protein]:NADP+ oxidoreductase, EC 1.1.1.100, 2.3.1.85, 2.3.1.86
   NADP + D-3-Hydroxyhexanoyl-[acp] ⇌ NADPH + 3-Oxohexanoyl-[acp]  (cytosol)
   Genes: L083_RS15980 and L083_RS04350 and L083_RS34670 and L083_RS13330 and L083_RS07220 and L083_RS16920 and L083_RS27620 and L083_RS32305 and L083_RS14955 and L083_RS07280 and L083_RS13350 and L083_RS15105 and L083_RS04135 and L083_RS30175 and L083_RS30955 and L083_RS11100 and L083_RS25565 and L083_RS14625 and L083_RS07825 and L083_RS15220 and L083_RS31860 and L083_RS34730 and L083_RS15140 and L083_RS18285 and L083_RS10615 and L083_RS16035 and L083_RS10895 and L083_RS04105 and L083_RS15375 and L083_RS03015 and L083_RS35835 and L083_RS13770 and L083_RS09825 and L083_RS01165 and L083_RS12365 and L083_RS38575 and L083_RS12430 and L083_RS10960 and L083_RS06150
   KEGG R04953

9. acetyl-CoA:[acyl-carrier-protein] S-acetyltransferase, EC 2.3.1.179, 2.3.1.180, 2.3.1.38
   Acetyl-CoA + ACP ⇌ CoA + Acetyl-ACP  (cytosol)
   Genes: L083_RS08690 and L083_RS11445 and L083_RS01160 and L083_RS14730 and L083_RS11435 and L083_RS08680 and L083_RS12125 and L083_RS13990 and L083_RS21390
   KEGG R01624

10. Acyl-[acyl-carrier-protein]:malonyl-[acyl-carrier-protein] C-acyltransferase (decarboxylating), EC 2.3.1.179, 2.3.1.180, 2.3.1.41
   Malonyl-acyl-carrierprotein- + Acetyl-ACP → CO2 + Acetoacetyl-ACP + ACP  (cytosol)
   Genes: L083_RS21390 and L083_RS08690 and L083_RS11445 and L083_RS01160 and L083_RS14730 and L083_RS08680 and L083_RS12125 and L083_RS13990 and L083_RS11435
   KEGG R04355

11. (3R)-3-Hydroxybutanoyl-[acyl-carrier protein]:NADP+ oxidoreductase, EC 1.1.1.100, 2.3.1.85, 2.3.1.86
   NADP + (R)-3-Hydroxybutanoyl-[acyl-carrier protein] ⇌ NADPH + Acetoacetyl-ACP  (cytosol)
   Genes: L083_RS15980 and L083_RS04350 and L083_RS34670 and L083_RS13330 and L083_RS16920 and L083_RS07220 and L083_RS27620 and L083_RS32305 and L083_RS14955 and L083_RS07280 and L083_RS15105 and L083_RS13350 and L083_RS04135 and L083_RS30175 and L083_RS30955 and L083_RS11100 and L083_RS25565 and L083_RS14625 and L083_RS07825 and L083_RS15220 and L083_RS31860 and L083_RS34730 and L083_RS15140 and L083_RS18285 and L083_RS10615 and L083_RS04105 and L083_RS10895 and L083_RS16035 and L083_RS15375 and L083_RS03015 and L083_RS35835 and L083_RS13770 and L083_RS09825 and L083_RS01165 and L083_RS12365 and L083_RS38575 and L083_RS12430 and L083_RS10960 and L083_RS06150
   KEGG R04533

12. fatty-acyl-ACP synthase (n-C14:0ACP), mitochondrial
   H2O + 2 NADP + CO2 + Myristoyl-ACP + ACP → 2 NADPH + 2 H+ + Dodecanoyl-ACP + Malonyl-acyl-carrierprotein-  (cytosol)

13. hexanoyl-[acyl-carrier protein]:malonyl-[acyl-carrier-protein] C-acyltransferase (decarboxylating), EC 2.3.1.179, 2.3.1.180, 2.3.1.41
   H+ + Hexanoyl-ACP + Malonyl-acyl-carrierprotein- → CO2 + 3-oxooctanoyl-acp + ACP  (cytosol)
   Genes: L083_RS08690 and L083_RS11445 and L083_RS01160 and L083_RS14730 and L083_RS11435 and L083_RS08680 and L083_RS12125 and L083_RS13990 and L083_RS21390
   KEGG R04957

14. (3R)-3-Hydroxyoctanoyl-[acyl-carrier-protein]:NADP+ oxidoreductase, EC 1.1.1.100, 2.3.1.85, 2.3.1.86
   NADP + (R)-3-Hydroxyoctanoyl-[acyl-carrier protein] ⇌ NADPH + H+ + 3-oxooctanoyl-acp  (cytosol)
   Genes: L083_RS15980 and L083_RS04350 and L083_RS34670 and L083_RS13330 and L083_RS07220 and L083_RS16920 and L083_RS32305 and L083_RS14955 and L083_RS07280 and L083_RS13350 and L083_RS15105 and L083_RS04135 and L083_RS30955 and L083_RS30175 and L083_RS11100 and L083_RS25565 and L083_RS14625 and L083_RS15220 and L083_RS07825 and L083_RS31860 and L083_RS34730 and L083_RS15140 and L083_RS18285 and L083_RS04105 and L083_RS16035 and L083_RS10960 and L083_RS10895 and L083_RS03015 and L083_RS15375 and L083_RS35835 and L083_RS13770 and L083_RS09825 and L083_RS06150 and L083_RS01165 and L083_RS12365 and L083_RS38575 and L083_RS12430 and L083_RS27620 and L083_RS10615
   KEGG R04536

15. Decanoyl-[acyl-carrier protein]:malonyl-[acyl-carrier-protein] C-acyltransferase (decarboxylating), EC 2.3.1.179, 2.3.1.180, 2.3.1.41
   Decanoyl-ACP + Malonyl-acyl-carrierprotein- → CO2 + 3-oxododecanoyl-acp + ACP  (cytosol)
   Genes: L083_RS08690 and L083_RS11445 and L083_RS01160 and L083_RS14730 and L083_RS11435 and L083_RS08680 and L083_RS12125 and L083_RS13990 and L083_RS21390
   KEGG R04963

16. (3R)-3-Hydroxydodecanoyl-[acyl-carrier-protein]:NADP+ oxidoreductase, EC 1.1.1.100, 2.3.1.85, 2.3.1.86
   NADP + D-3-Hydroxydodecanoyl-[acp] ⇌ NADPH + 3-oxododecanoyl-acp  (cytosol)
   Genes: L083_RS15980 and L083_RS04350 and L083_RS34670 and L083_RS16920 and L083_RS07220 and L083_RS13330 and L083_RS27620 and L083_RS32305 and L083_RS14955 and L083_RS07280 and L083_RS15105 and L083_RS13350 and L083_RS04135 and L083_RS30175 and L083_RS30955 and L083_RS11100 and L083_RS25565 and L083_RS14625 and L083_RS07825 and L083_RS15220 and L083_RS31860 and L083_RS34730 and L083_RS15140 and L083_RS18285 and L083_RS10615 and L083_RS04105 and L083_RS10895 and L083_RS16035 and L083_RS03015 and L083_RS15375 and L083_RS35835 and L083_RS13770 and L083_RS09825 and L083_RS01165 and L083_RS12365 and L083_RS38575 and L083_RS12430 and L083_RS10960 and L083_RS06150
   KEGG R04964

17. Tetradecanoyl-[acyl-carrier protein]:malonyl-[acyl-carrier-protein] C-acyltransferase (decarboxylating), EC 2.3.1.179, 2.3.1.180, 2.3.1.41
   Myristoyl-ACP + Malonyl-acyl-carrierprotein- → CO2 + 3-oxohexadecanoyl-acp + ACP  (cytosol)
   Genes: L083_RS21390 and L083_RS08690 and L083_RS11445 and L083_RS01160 and L083_RS14730 and L083_RS08680 and L083_RS12125 and L083_RS13990 and L083_RS11435
   KEGG R04968

18. (3R)-3-Hydroxypalmitoyl-[acyl-carrier-protein]:NADP+ oxidoreductase, EC 1.1.1.100, 2.3.1.85, 2.3.1.86
   NADP + R-3-hydroxypalmitoyl-acyl-carrierprotein- ⇌ NADPH + 3-oxohexadecanoyl-acp  (cytosol)
   Genes: L083_RS15980 and L083_RS04350 and L083_RS34670 and L083_RS13330 and L083_RS07220 and L083_RS16920 and L083_RS27620 and L083_RS32305 and L083_RS14955 and L083_RS07280 and L083_RS13350 and L083_RS15105 and L083_RS04135 and L083_RS30175 and L083_RS30955 and L083_RS11100 and L083_RS25565 and L083_RS14625 and L083_RS07825 and L083_RS15220 and L083_RS31860 and L083_RS34730 and L083_RS15140 and L083_RS18285 and L083_RS10615 and L083_RS16035 and L083_RS10895 and L083_RS04105 and L083_RS15375 and L083_RS03015 and L083_RS35835 and L083_RS13770 and L083_RS09825 and L083_RS01165 and L083_RS12365 and L083_RS38575 and L083_RS12430 and L083_RS10960 and L083_RS06150
   KEGG R04543

19. Octanoyl-[acyl-carrier protein]:malonyl-[acyl-carrier-protein] C-acyltransferase (decarboxylating), EC 2.3.1.179, 2.3.1.180, 2.3.1.41
   Octanoyl-ACP + Malonyl-acyl-carrierprotein- → CO2 + 3-oxodecanoyl-acp + ACP  (cytosol)
   Genes: L083_RS08690 and L083_RS11445 and L083_RS01160 and L083_RS14730 and L083_RS11435 and L083_RS08680 and L083_RS12125 and L083_RS13990 and L083_RS21390
   KEGG R04960

20. (3R)-3-Hydroxydecanoyl-[acyl-carrier-protein]:NADP+ oxidoreductase, EC 1.1.1.100, 2.3.1.85, 2.3.1.86
   NADP + (R)-3-Hydroxydecanoyl-[acyl-carrier protein] ⇌ NADPH + H+ + 3-oxodecanoyl-acp  (cytosol)
   Genes: L083_RS15980 and L083_RS04350 and L083_RS34670 and L083_RS07220 and L083_RS16920 and L083_RS13330 and L083_RS32305 and L083_RS14955 and L083_RS07280 and L083_RS15105 and L083_RS13350 and L083_RS04135 and L083_RS30955 and L083_RS30175 and L083_RS11100 and L083_RS25565 and L083_RS14625 and L083_RS15220 and L083_RS07825 and L083_RS31860 and L083_RS34730 and L083_RS15140 and L083_RS18285 and L083_RS04105 and L083_RS16035 and L083_RS10895 and L083_RS10960 and L083_RS15375 and L083_RS03015 and L083_RS35835 and L083_RS13770 and L083_RS09825 and L083_RS06150 and L083_RS01165 and L083_RS12365 and L083_RS38575 and L083_RS12430 and L083_RS27620 and L083_RS10615
   KEGG R04534

21. Decanoyl-[acyl-carrier protein]:malonyl-CoA C-acyltransferase(decarboxylating, oxoacyl- and enoyl-reducing), EC 1.3.1.9, 2.3.1.86
   NADH + 2 H+ + (2E)-Decenoyl-[acp] → NAD + Decanoyl-ACP  (cytosol)
   Genes: L083_RS11465 and L083_RS11105
   KEGG R04961

22. Butyryl-[acyl-carrier protein]:malonyl-CoA C-acyltransferase(decarboxylating, oxoacyl- and enoyl-reducing), EC 1.3.1.9, 2.3.1.86
   NADH + 2 H+ + But-2-enoyl-[acyl-carrier protein] → NAD + Butyryl-ACP  (cytosol)
   Genes: L083_RS11465 and L083_RS11105
   KEGG R04429

23. rxn07579, EC 1.3.1.-, 1.3.1.9
   NADH + H+ + (2E)-Octadecenoyl-[acp] ⇌ NAD + Stearoyl-[acyl-carrier protein]  (cytosol)
   Genes: L083_RS11465 and L083_RS11105
   KEGG R07765

24. fatty-acid--CoA ligase (hexadecenoate), peroxisomal
   ATP + CoA + hexadecenoate → PPi + AMP + Hexadecenoyl-CoA  (cytosol)
   Genes: L083_RS14615 and L083_RS14425 and L083_RS37105 and L083_RS31945 and L083_RS15360 and L083_RS34675 and L083_RS27675 and L083_RS03020 and L083_RS11530 and L083_RS20125 and L083_RS10155 and L083_RS12975 and L083_RS07730 and L083_RS15525 and L083_RS34445 and L083_RS35905 and L083_RS24370 and L083_RS03810

25. Octanoyl-[acyl-carrier protein]:malonyl-CoA C-acyltransferase(decarboxylating, oxoacyl- and enoyl-reducing), EC 1.3.1.9, 2.3.1.86
   NADH + H+ + (2E)-Octenoyl-[acp] → NAD + Octanoyl-ACP  (cytosol)
   Genes: L083_RS11465 and L083_RS11105
   KEGG R04958

26. Palmitate:CoA ligase (AMP-forming), EC 6.2.1.3
   ATP + CoA + Palmitate → PPi + AMP + H+ + Palmitoyl-CoA  (cytosol)
   Genes: L083_RS14615 and L083_RS37105 and L083_RS31945 and L083_RS27675 and L083_RS15360 and L083_RS34675 and L083_RS14425 and L083_RS03020 and L083_RS11530 and L083_RS20125 and L083_RS10155 and L083_RS12975 and L083_RS03810 and L083_RS15525 and L083_RS07730 and L083_RS35905 and L083_RS24370 and L083_RS34445
   KEGG R01280

27. Acetyl-CoA:carbon-dioxide ligase (ADP-forming), EC 6.4.1.2
   ATP + Acetyl-CoA + H2CO3 ⇌ ADP + Phosphate + H+ + Malonyl-CoA  (cytosol)
   Genes: L083_RS35025
   KEGG R00742

28. Hexadecanoyl-[acyl-carrier protein]:malonyl-CoA C-acyltransferase(decarboxylating, oxoacyl- and enoyl-reducing), EC 1.3.1.9, 2.3.1.86
   NADH + H+ + (2E)-Hexadecenoyl-[acp] → NAD + hexadecanoyl-acp  (cytosol)
   Genes: L083_RS11465 and L083_RS11105
   KEGG R04969

29. Tetradecanoyl-[acyl-carrier protein]:malonyl-CoA C-acyltransferase(decarboxylating, oxoacyl- and enoyl-reducing), EC 1.3.1.9, 2.3.1.86
   NADH + 2 H+ + (2E)-Tetradecenoyl-[acp] → NAD + Myristoyl-ACP  (cytosol)
   Genes: L083_RS11465 and L083_RS11105
   KEGG R04966

30. Hexanoyl-[acyl-carrier protein]:malonyl-CoA C-acyltransferase(decarboxylating, oxoacyl- and enoyl-reducing), EC 1.3.1.9, 2.3.1.86
   NADH + H+ + (2E)-Hexenoyl-[acp] → NAD + Hexanoyl-ACP  (cytosol)
   Genes: L083_RS11465 and L083_RS11105
   KEGG R04955

Subsystem: Fatty acid biosynthesis